Pathway: Styrene degradation - Roseibium porphyridii
KEGG pathway rpop00643
Organism: Roseibium porphyridii (Prokaryotes > Bacteria > Alphaproteobacteria > Roseibium)
Projected from a reference pathway through KEGG orthologs, so not all of it need apply to this organism.
Class: Metabolism > Xenobiotics biodegradation and metabolism

[Reactions]
Homogentisate => 4-Maleylacetoacetate. Homogentisate + Oxygen <=> 4-Maleylacetoacetate (R02519, EC 1.13.11.5). Catalysed by homogentisate 1,2-dioxygenase: hmgA (K1718_20405).
4-Fumarylacetoacetate => Fumarate + Acetoacetate. Acetoacetate + Fumarate <=> 4-Fumarylacetoacetate + H2O (R01364, EC 3.7.1.2). Catalysed by fumarylacetoacetate (FAA) hydrolase: K1718_20395.
Lactoyl-CoA => (S)-Lactate. Lactoyl-CoA + Acetate <=> (S)-Lactate + Acetyl-CoA (R05508, EC 2.8.3.1). Catalysed by propionate CoA-transferase: K1718_20230, K1718_27175.
Acrylonitrile => Acrylamide. Acrylamide <=> Acrylonitrile + H2O (R05379, EC 4.2.1.84). Catalysed by nitrile hydratase subunit alpha: nthA (K1718_19790); nitrile hydratase subunit beta: nthB (K1718_19795).
Phenylacetonitrile => 2-Phenylacetamide. Phenylacetonitrile + H2O <=> 2-Phenylacetamide (R07854, EC 4.2.1.84). Catalysed by nitrile hydratase subunit alpha: nthA; nitrile hydratase subunit beta: nthB.
Phenylacetonitrile => Phenylacetic acid. Phenylacetonitrile + 2 H2O <=> Phenylacetic acid + Ammonia (R07855, EC 3.5.5.1). Catalysed by nitrilase: K1718_07360.
